# Predicted complex PDIA6-WNT16
Organism: Homo sapiens
Complex Portal accession: CPX-20143

Components:
PDIA6 (Protein disulfide-isomerase A6, UniProt Q15084)
WNT16 (Protein Wnt-16, UniProt Q9UBV4)

hu.MAP: huMAP3_08720.1
Evidence: machine learning method evidence used in automatic assertion (ECO:0008004)